Organism: Davidia involucrata
Source: MapMan bin assignment (PLAZA 5.0)

Genes assigned to this bin (1):
- Dinv39986

MapMan bin: Vesicle trafficking > post-Golgi trafficking > vesicle tethering > HOPS/CORVET tethering complexes > HOPS-specific component VPS39
Identifier: 22.3.4.9.5
Parent bin: Vesicle trafficking > post-Golgi trafficking > vesicle tethering > HOPS/CORVET tethering complexes
